Heparin biosynthesis in Nothoprocta perdicaria

Class: Glycan metabolism. Proteins placed by automatic annotation (unreviewed entries).

Member: heparosan-N-sulfate-glucuronate 5-epimerase (EC 5.1.3.17). Genes: GLCE (A0A8C6ZG09)
  [heparosan-N-sulfate](n) = [heparan-N-sulfate](n) [RHEA:20197]
Member: [heparan sulfate]-glucosamine N-sulfotransferase (EC 2.8.2.8). Genes: NDST1 (A0A8C6YS26)
  alpha-D-glucosaminyl-[heparan sulfate](n) + 3'-phosphoadenylyl sulfate = N-sulfo-alpha-D-glucosaminyl-[heparan sulfate](n) + adenosine 3',5'-bisphosphate + 2 H(+) [RHEA:21980]
Other members. Genes: NDST2 (A0A8C6YJA6), LOC112943437 (A0A8C6ZK55), LOC112943438 (A0A8C6ZMZ6)
